MapMan bin: Cell wall organisation > hemicellulose > xyloglucan > modification and degradation
Species: Setaria viridis
Database: MapMan bin assignment (PLAZA 5.0)
Identifier: 21.2.1.2
Parent bin: Cell wall organisation > hemicellulose > xyloglucan
Child terms with annotated genes: Cell wall organisation > hemicellulose > xyloglucan > modification and degradation > xyloglucan O-acetyltransferase (AXY9) (1); Cell wall organisation > hemicellulose > xyloglucan > modification and degradation > xyloglucan O-acetyltransferase (AXY4) (4); Cell wall organisation > hemicellulose > xyloglucan > modification and degradation > 1,2-alpha-fucosidase (3); Cell wall organisation > hemicellulose > xyloglucan > modification and degradation > 1,2-beta-galactosidase (1); Cell wall organisation > hemicellulose > xyloglucan > modification and degradation > 1,6-alpha-xylosidase (1); Cell wall organisation > hemicellulose > xyloglucan > modification and degradation > xyloglucan endotransglucosylase/hydrolase (3); Cell wall organisation > hemicellulose > xyloglucan > modification and degradation > alpha-L-fucosidase (FXG) (1)

Cell wall organisation > hemicellulose > xyloglucan > modification and degradation > xyloglucan O-acetyltransferase (AXY9) (1):
LOC117838284

Cell wall organisation > hemicellulose > xyloglucan > modification and degradation > xyloglucan O-acetyltransferase (AXY4) (4):
LOC117840422 LOC117842999 LOC117846391 LOC117851638

Cell wall organisation > hemicellulose > xyloglucan > modification and degradation > 1,2-alpha-fucosidase (3):
LOC117839482, LOC117839483, Sevir.9G277800

Cell wall organisation > hemicellulose > xyloglucan > modification and degradation > 1,2-beta-galactosidase (1):
LOC117858514

Cell wall organisation > hemicellulose > xyloglucan > modification and degradation > 1,6-alpha-xylosidase (1):
- LOC117857303 (alpha-xylosidase 1)

Cell wall organisation > hemicellulose > xyloglucan > modification and degradation > xyloglucan endotransglucosylase/hydrolase (3):
LOC117838822, LOC117840007, LOC117846640

Cell wall organisation > hemicellulose > xyloglucan > modification and degradation > alpha-L-fucosidase (FXG) (1):
LOC117842492
